Ubiquinone biosynthesis in Ketobacter alkanivorans

Class: Cofactor biosynthesis. Proteins placed by automatic annotation (unreviewed entries).

Member: chorismate lyase (EC 4.1.3.40). Genes: ubiC (Kalk_12605, A0A2K9LLS3)
  chorismate = 4-hydroxybenzoate + pyruvate [RHEA:16505]
Member: 4-hydroxybenzoate polyprenyltransferase (EC 2.5.1.39). Genes: ubiA (Kalk_12600, A0A2K9LRG6)
  all-trans-octaprenyl diphosphate + 4-hydroxybenzoate = 4-hydroxy-3-(all-trans-octaprenyl)benzoate + diphosphate [RHEA:27782]
Member: 2-methoxy-6-polyprenyl-1,4-benzoquinol methylase (EC 2.1.1.201); demethylmenaquinone methyltransferase (EC 2.1.1.163). Genes: ubiE (Kalk_07380, A0A2K9LIY7)
  a 2-methoxy-6-(all-trans-polyprenyl)benzene-1,4-diol + S-adenosyl-L-methionine = a 5-methoxy-2-methyl-3-(all-trans-polyprenyl)benzene-1,4-diol + S-adenosyl-L-homocysteine + H(+) [RHEA:28286]
  a 2-demethylmenaquinol + S-adenosyl-L-methionine = a menaquinol + S-adenosyl-L-homocysteine + H(+) [RHEA:42640]
Member: 3-demethylubiquinol 3-O-methyltransferase (EC 2.1.1.64); 2-polyprenyl-6-hydroxyphenol methylase (EC 2.1.1.222). Genes: ubiG (Kalk_00125, A0A2K9LFJ1), ubiG (Kalk_03710, A0A2K9LGR0)
  a 3-demethylubiquinol + S-adenosyl-L-methionine = a ubiquinol + S-adenosyl-L-homocysteine + H(+) [RHEA:44380]
  a 3-(all-trans-polyprenyl)benzene-1,2-diol + S-adenosyl-L-methionine = a 2-methoxy-6-(all-trans-polyprenyl)phenol + S-adenosyl-L-homocysteine + H(+) [RHEA:31411]
Member: 3-demethoxyubiquinol 3-hydroxylase (EC 1.14.99.60). Genes: coq7 (Kalk_15365, A0A2K9LQG0)
  a 5-methoxy-2-methyl-3-(all-trans-polyprenyl)benzene-1,4-diol + AH2 + O2 = a 3-demethylubiquinol + A + H2O [RHEA:50908]
Other members. Genes: ubiJ (Kalk_07385, A0A2K9LIZ9), ubiK (Kalk_09365, A0A2K9LKB1), Kalk_13480 (A0A2K9LMA6), Kalk_13485 (A0A2K9LMK1), ubiB (Kalk_07390, A0A2K9LN77), ubiU (Kalk_19405, A0A2K9LQ84)
